MapMan bin: RNA biosynthesis > transcriptional regulation > Homeobox  transcription factor superfamily > transcription factor (HD-ZIP III)
Species: Oryza sativa ssp. indica
Database: MapMan bin assignment (PLAZA 5.0)
Identifier: 15.5.3.2
Parent bin: RNA biosynthesis > transcriptional regulation > Homeobox  transcription factor superfamily

Genes assigned to this bin (5):
OsR498G0305101300.01, OsR498G1018916700.01, OsR498G1222095000.01, OsR498G0306641800.01, OsR498G0100352000.01
